L-proline degradation into L-glutamate in Sulfitobacter guttiformis

Class: Amino-acid degradation. Proteins placed by automatic annotation (unreviewed entries).

Sub-pathway: L-glutamate from L-proline
Step 2 of 2: L-glutamate gamma-semialdehyde dehydrogenase (EC 1.2.1.88); proline dehydrogenase (EC 1.5.5.2). Genes: C8N30_0453 (A0A420DNZ7)
  L-glutamate 5-semialdehyde + NAD(+) + H2O = L-glutamate + NADH + 2 H(+) [RHEA:30235]
  L-proline + a quinone = (S)-1-pyrroline-5-carboxylate + a quinol + H(+) [RHEA:23784]
